A KEGG organism pathway
Organism: Biomaibacter acetigenes (Prokaryotes > Bacteria > Clostridia > Biomaibacter)
Projected from a reference pathway through KEGG orthologs, so not all of it need apply to this organism.
Only part of this genome's gene assignments is listed here.

## Reaction sequence 1
(1) Dimethylallyl diphosphate + Isopentenyl diphosphate => Geranyl diphosphate. Dimethylallyl diphosphate + Isopentenyl diphosphate <=> Diphosphate + Geranyl diphosphate (R01658, EC 2.5.1.1). Catalysed by geranylgeranyl diphosphate synthase, type II: D2962_08785.
(2) Geranyl diphosphate + Isopentenyl diphosphate => trans,trans-Farnesyl diphosphate. Geranyl diphosphate + Isopentenyl diphosphate <=> Diphosphate + trans,trans-Farnesyl diphosphate (R02003, EC 2.5.1.10). Catalysed by geranylgeranyl diphosphate synthase, type II: D2962_08785.
(3) trans,trans-Farnesyl diphosphate + Isopentenyl diphosphate => Geranylgeranyl diphosphate. trans,trans-Farnesyl diphosphate + Isopentenyl diphosphate <=> Diphosphate + Geranylgeranyl diphosphate (R02061, EC 2.5.1.29). Catalysed by geranylgeranyl diphosphate synthase, type II: D2962_08785.

## Reaction sequence 2 (genes listed for only part of it)
(1) D-Glyceraldehyde 3-phosphate + Pyruvate <=> 1-Deoxy-D-xylulose 5-phosphate. Reaction R05636.
(2) 1-Deoxy-D-xylulose 5-phosphate => 2-C-Methyl-D-erythritol 4-phosphate. Reaction R05688.
(3) 2-C-Methyl-D-erythritol 4-phosphate => 4-(Cytidine 5'-diphospho)-2-C-methyl-D-erythritol. 2-C-Methyl-D-erythritol 4-phosphate + CTP <=> 4-(Cytidine 5'-diphospho)-2-C-methyl-D-erythritol + Diphosphate (R05633, EC 2.7.7.60). Catalysed by 2-C-methyl-D-erythritol 4-phosphate cytidylyltransferase: ispD (D2962_16065).
(4) 4-(Cytidine 5'-diphospho)-2-C-methyl-D-erythritol => 2-Phospho-4-(cytidine 5'-diphospho)-2-C-methyl-D-erythritol. 4-(Cytidine 5'-diphospho)-2-C-methyl-D-erythritol + ATP <=> 2-Phospho-4-(cytidine 5'-diphospho)-2-C-methyl-D-erythritol + ADP (R05634, EC 2.7.1.148). Catalysed by 4-diphosphocytidyl-2-C-methyl-D-erythritol kinase: D2962_00500.
(5) 2-Phospho-4-(cytidine 5'-diphospho)-2-C-methyl-D-erythritol => 2-C-Methyl-D-erythritol 2,4-cyclodiphosphate. 2-Phospho-4-(cytidine 5'-diphospho)-2-C-methyl-D-erythritol <=> 2-C-Methyl-D-erythritol 2,4-cyclodiphosphate + CMP (R05637, EC 4.6.1.12). Catalysed by 2-C-methyl-D-erythritol 2,4-cyclodiphosphate synthase: D2962_16060.
(6) 2-C-Methyl-D-erythritol 2,4-cyclodiphosphate => 1-Hydroxy-2-methyl-2-butenyl 4-diphosphate. 2-C-Methyl-D-erythritol 2,4-cyclodiphosphate + 2 Reduced ferredoxin <=> 1-Hydroxy-2-methyl-2-butenyl 4-diphosphate + H2O + 2 Oxidized ferredoxin (R08689, EC 1.17.7.1). Catalysed by (E)-4-hydroxy-3-methylbut-2-enyl-diphosphate synthase: D2962_07610. Alternatively: 1-Hydroxy-2-methyl-2-butenyl 4-diphosphate + H2O + Oxidized flavodoxin <=> 2-C-Methyl-D-erythritol 2,4-cyclodiphosphate + Reduced flavodoxin (R10859, EC 1.17.7.3). Catalysed by (E)-4-hydroxy-3-methylbut-2-enyl-diphosphate synthase: D2962_07610.
(7) 1-Hydroxy-2-methyl-2-butenyl 4-diphosphate => Isopentenyl diphosphate. Reaction R05884.
(8) Isopentenyl diphosphate <=> Dimethylallyl diphosphate (R01123, EC 5.3.3.2). Catalysed by isopentenyl-diphosphate Delta-isomerase: D2962_08445.

## Further reactions
  Acetyl-CoA <=> Acetoacetyl-CoA. 2 Acetyl-CoA <=> CoA + Acetoacetyl-CoA (R00238, EC 2.3.1.9). Catalysed by acetyl-CoA C-acetyltransferase: D2962_01180, D2962_02270.
  trans-Anhydromevalonate 5-phosphate => Isopentenyl phosphate. trans-Anhydromevalonate 5-phosphate <=> Isopentenyl phosphate + CO2 (R12895, EC 4.1.1.126). Catalysed by flavin prenyltransferase: D2962_12545.
  trans,trans-Farnesyl diphosphate => all-trans-Heptaprenyl diphosphate. trans,trans-Farnesyl diphosphate + 4 Isopentenyl diphosphate <=> all-trans-Heptaprenyl diphosphate + 4 Diphosphate (R09247, EC 2.5.1.30). Catalysed by heptaprenyl diphosphate synthase component 2: D2962_11240, D2962_16780.

The pathway described above: Terpenoid backbone biosynthesis - Biomaibacter acetigenes
KEGG pathway bacg00900
Class: Metabolism > Metabolism of terpenoids and polyketides

Terpenoids, also known as isoprenoids, are a large class of natural products consisting of isoprene (C5) units. There are two biosynthetic pathways, the mevalonate pathway and the non-mevalonate pathway or the MEP/DOXP pathway, for the terpenoid building blocks: isopentenyl diphosphate (IPP) and dimethylallyl diphosphate (DMAPP). The action of prenyltransferases then generates higher-order building blocks: geranyl diphosphate (GPP), farsenyl diphosphate (FPP), and geranylgeranyl diphosphate (GGPP), which are the precursors of monoterpenoids (C10), sesquiterpenoids (C15), and diterpenoids (C20), respectively. Condensation of these building blocks gives rise to the precursors of sterols (C30) and carotenoids (C40). The MEP/DOXP pathway is absent in higher animals and fungi, but in green plants the MEP/DOXP and mevalonate pathways co-exist in separate cellular compartments. The MEP/DOXP pathway, operating in the plastids, is responsible for the formation of essential oil monoterpenes and linalyl acetate, some sesquiterpenes, diterpenes, and carotenoids and phytol. The mevalonate pathway, operating in the cytosol, gives rise to triterpenes, sterols, and most sesquiterpenes.

## Modules complete in this genome
  C10-C20 isoprenoid biosynthesis, bacteria (M00364)
